Organism: Actinomadura spongiicola. Proteins placed by automatic annotation (unreviewed entries).

Sub-pathway: L-serine from 3-phospho-D-glycerate
Step 1 of 3: phosphoglycerate dehydrogenase (EC 1.1.1.95); 2-oxoglutarate reductase (EC 1.1.1.399). Genes: D0T12_12590 (A0A372GKB2)
  (2R)-3-phosphoglycerate + NAD(+) = 3-phosphooxypyruvate + NADH + H(+) [RHEA:12641]
  (R)-2-hydroxyglutarate + NAD(+) = 2-oxoglutarate + NADH + H(+) [RHEA:49612]
Step 2 of 3: phosphoserine transaminase (EC 2.6.1.52). Genes: serC (D0T12_12905, A0A372GHA1)
  O-phospho-L-serine + 2-oxoglutarate = 3-phosphooxypyruvate + L-glutamate [RHEA:14329]
  4-(phosphooxy)-L-threonine + 2-oxoglutarate = (R)-3-hydroxy-2-oxo-4-phosphooxybutanoate + L-glutamate [RHEA:16573]
Step 3 of 3: phosphoserine phosphatase (EC 3.1.3.3). Genes: serB (D0T12_02370, A0A372GP23)
  O-phospho-D-serine + H2O = D-serine + phosphate [RHEA:24873]
  O-phospho-L-serine + H2O = L-serine + phosphate [RHEA:21208]

Pathway: L-serine biosynthesis (amino-acid biosynthesis) in Actinomadura spongiicola.
